L-proline biosynthesis in Virgisporangium ochraceum

Class: Amino-acid biosynthesis. Proteins placed by automatic annotation (unreviewed entries).

Sub-pathway: L-glutamate 5-semialdehyde from L-glutamate
Step 1 of 2: glutamate 5-kinase (EC 2.7.2.11). Genes: proB (Voc01_003310, A0A8J3ZK94)
  L-glutamate + ATP = L-glutamyl 5-phosphate + ADP [RHEA:14877]

Sub-pathway: L-proline from L-glutamate 5-semialdehyde
Step 1 of 1: pyrroline-5-carboxylate reductase (EC 1.5.1.2). Genes: proC (Voc01_035980, A0A8J4EBG4)
  L-proline + NAD(+) = (S)-1-pyrroline-5-carboxylate + NADH + 2 H(+) [RHEA:14105]
  L-proline + NADP(+) = (S)-1-pyrroline-5-carboxylate + NADPH + 2 H(+) [RHEA:14109]

Not placed at a step:
Other members. Genes: rocD (Voc01_031740, A0A8J3ZSM6)
